MapMan bin: Protein translocation > chloroplast > inner envelope TIC translocation system > TIC-20 complex > component Tic100
Species: Lupinus albus
Database: MapMan bin assignment (PLAZA 5.0)
Identifier: 23.1.3.1.3
Parent bin: Protein translocation > chloroplast > inner envelope TIC translocation system > TIC-20 complex

Genes assigned to this bin (1):
- Lalb_Chr24g0395131
